A KEGG organism pathway
Organism: Siccibacter colletis (Prokaryotes > Bacteria > Enterobacteria > Siccibacter)
Projected from a reference pathway through KEGG orthologs, so not all of it need apply to this organism.

Reactions
trans-3-Chloro-2-propene-1-ol => trans-3-Chloroallyl aldehyde. trans-3-Chloro-2-propene-1-ol + NAD+ <=> trans-3-Chloroallyl aldehyde + NADH + H+ (R05233, EC 1.1.1.1). Catalysed by S-(hydroxymethyl)glutathione dehydrogenase / alcohol dehydrogenase: KFZ77_09875; acetaldehyde dehydrogenase / alcohol dehydrogenase: adhE (KFZ77_10835); alcohol dehydrogenase, propanol-preferring: adhP (KFZ77_15605); alcohol dehydrogenase: fucO (KFZ77_00450).
cis-3-Chloro-2-propene-1-ol => cis-3-Chloroallyl aldehyde. cis-3-Chloro-2-propene-1-ol + NAD+ <=> cis-3-Chloroallyl aldehyde + NADH + H+ (R05234, EC 1.1.1.1). Catalysed by S-(hydroxymethyl)glutathione dehydrogenase / alcohol dehydrogenase: KFZ77_09875; acetaldehyde dehydrogenase / alcohol dehydrogenase: adhE; alcohol dehydrogenase, propanol-preferring: adhP; alcohol dehydrogenase: fucO.

The pathway described above: Chloroalkane and chloroalkene degradation - Siccibacter colletis
KEGG pathway scol00625
Class: Metabolism > Xenobiotics biodegradation and metabolism
